A KEGG organism pathway
Organism: Gracilibacillus salitolerans (Prokaryotes > Bacteria > Bacilli > Gracilibacillus)
Genes are placed on KEGG's reference pathway by orthology. The organism may not use every step.

Reaction sequence 1:
Step 1: L-Aspartate => Iminoaspartate. L-Aspartate + Oxygen <=> Iminoaspartate + Hydrogen peroxide (R00481, EC 1.4.3.16). Catalysed by L-aspartate oxidase: nadB (GI584_14055).
Step 2: Iminoaspartate => Quinolinate. Quinolinate + 2 H2O + Orthophosphate <=> Iminoaspartate + Glycerone phosphate (R04292, EC 2.5.1.72). Catalysed by quinolinate synthase: nadA (GI584_14045).
Step 3: Quinolinate => Nicotinate D-ribonucleotide. Nicotinate D-ribonucleotide + Diphosphate + CO2 <=> Quinolinate + 5-Phospho-alpha-D-ribose 1-diphosphate (R03348, EC 2.4.2.19). Catalysed by nicotinate-nucleotide pyrophosphorylase (carboxylating): nadC (GI584_14050).
Step 4: Nicotinate D-ribonucleotide <=> Deamino-NAD+. ATP + Nicotinate D-ribonucleotide <=> Diphosphate + Deamino-NAD+ (R03005, EC 2.7.7.18). Catalysed by nicotinate-nucleotide adenylyltransferase: GI584_13735.
Step 5: Deamino-NAD+ => NAD+. ATP + Deamino-NAD+ + Ammonia <=> AMP + Diphosphate + NAD+ (R00189, EC 6.3.1.5). Catalysed by NAD+ synthase: nadE (GI584_02385).

Further reactions:
  Nicotinate D-ribonucleotide <=> Nicotinate. Nicotinate D-ribonucleotide + Diphosphate + ADP + Orthophosphate <=> Nicotinate + 5-Phospho-alpha-D-ribose 1-diphosphate + ATP + H2O + H+ (R01724, EC 6.3.4.21). Catalysed by nicotinate phosphoribosyltransferase: GI584_02380.
  Nicotinate D-ribonucleotide => Nicotinate D-ribonucleoside. Nicotinate D-ribonucleotide + H2O <=> Nicotinate D-ribonucleoside + Orthophosphate (R03346, EC 3.1.3.5). Catalysed by 5'-nucleotidase: GI584_09330; 5'-nucleotidase / UDP-sugar diphosphatase: GI584_23345.
  Nicotinate D-ribonucleoside <=> Nicotinate. Nicotinate D-ribonucleoside + Orthophosphate <=> Nicotinate + alpha-D-Ribose 1-phosphate + H+ (R02295, EC 2.4.2.1). Catalysed by purine-nucleoside phosphorylase: GI584_09990; purine-nucleoside phosphorylase: deoD (GI584_09505).
  Nicotinamide D-ribonucleotide <=> NAD+. ATP + Nicotinamide D-ribonucleotide <=> Diphosphate + NAD+ (R00137, EC 2.7.7.18). Catalysed by nicotinate-nucleotide adenylyltransferase: GI584_13735.
  NAD+ => NADP+. ATP + NAD+ <=> ADP + NADP+ (R00104, EC 2.7.1.23). Catalysed by NAD+ kinase: GI584_16850, GI584_15250.
  Nicotinamide D-ribonucleotide => Nicotinamide-beta-riboside. Nicotinamide D-ribonucleotide + H2O <=> Nicotinamide-beta-riboside + Orthophosphate (R02323, EC 3.1.3.5). Catalysed by 5'-nucleotidase: GI584_09330; 5'-nucleotidase / UDP-sugar diphosphatase: GI584_23345.
  Nicotinamide-beta-riboside <=> Nicotinamide. Nicotinamide-beta-riboside + Orthophosphate <=> Nicotinamide + alpha-D-Ribose 1-phosphate (R02294, EC 2.4.2.1). Catalysed by purine-nucleoside phosphorylase: GI584_09990; purine-nucleoside phosphorylase: deoD.

This pathway is Nicotinate and nicotinamide metabolism - Gracilibacillus salitolerans.
KEGG pathway grc00760
Class: Metabolism > Metabolism of cofactors and vitamins

Modules complete in this genome:
  NAD biosynthesis, aspartate => quinolinate => NAD (M00115)
